Disease: DEVELOPMENTAL DELAY WITH OR WITHOUT EPILEPSY
Species: Mus musculus
Database: Rat Genome Database disease ontology annotations
Description: This disease is a clinically heterogeneous neurodevelopmental disorder characterized by motor delay, speech delay, and variably impaired intellectual development apparent from infancy or early childhood. About half of affected individuals develop various types of seizures that are not as severe as observed in the allelic disorder DEE5 (developmental and epileptic encephalopathy 5). In general, the phenotype is similar to but milder than DEE5.
Identifier: DOID:9007026
Synonyms: DEVEP
Parent terms: is a Neurodevelopmental Disorders
Evidence codes: ISO sequence orthology

Genes annotated directly (1):
- Sptan1 (spectrin alpha, non-erythrocytic 1): ISO from OMIM; ISO from ClinVar PMID:25741868
